Pinene, camphor and geraniol degradation - Methylobacterium radiotolerans
KEGG pathway mrd00907
Organism: Methylobacterium radiotolerans (Prokaryotes > Bacteria > Alphaproteobacteria > Methylobacterium)
Derived from the reference map by orthology, which does not show that the pathway is active here.
Class: Metabolism > Metabolism of terpenoids and polyketides

Reactions:
- 3-Hydroxy-3-(4-methylpent-3-en-1-yl)glutaryl-CoA => 7-Methyl-3-oxo-6-octenoyl-CoA. 3-Hydroxy-3-(4-methylpent-3-en-1-yl)glutaryl-CoA <=> 7-Methyl-3-oxo-6-octenoyl-CoA + Acetate (R08090, EC 4.1.3.4). Catalysed by hydroxymethylglutaryl-CoA lyase: Mrad2831_3870.
- 7-Methyl-3-oxo-6-octenoyl-CoA => 5-Methylhex-4-enoyl-CoA. 7-Methyl-3-oxo-6-octenoyl-CoA + CoA <=> 5-Methylhex-4-enoyl-CoA + Acetyl-CoA (R08091, EC 2.3.1.16). Catalysed by acetyl-CoA acyltransferase: Mrad2831_1059.
- (2E)-5-Methylhexa-2,4-dienoyl-CoA => 3-Hydroxy-5-methylhex-4-enoyl-CoA. (2E)-5-Methylhexa-2,4-dienoyl-CoA + H2O <=> 3-Hydroxy-5-methylhex-4-enoyl-CoA (R08093, EC 4.2.1.17). Catalysed by enoyl-CoA hydratase: Mrad2831_3781; 3-hydroxyacyl-CoA dehydrogenase / enoyl-CoA hydratase / 3-hydroxybutyryl-CoA epimerase: Mrad2831_0006.
- 3-Hydroxy-5-methylhex-4-enoyl-CoA => 5-Methyl-3-oxo-4-hexenoyl-CoA. 3-Hydroxy-5-methylhex-4-enoyl-CoA + NAD+ <=> 5-Methyl-3-oxo-4-hexenoyl-CoA + NADH + H+ (R08094, EC 1.1.1.35). Catalysed by 3-hydroxyacyl-CoA dehydrogenase / enoyl-CoA hydratase / 3-hydroxybutyryl-CoA epimerase: Mrad2831_0006.
- 5-Methyl-3-oxo-4-hexenoyl-CoA => 3-Methylcrotonyl-CoA. 5-Methyl-3-oxo-4-hexenoyl-CoA + CoA <=> 3-Methylcrotonyl-CoA + Acetyl-CoA (R08095, EC 2.3.1.16). Catalysed by acetyl-CoA acyltransferase: Mrad2831_1059.
- cis-2-Methyl-5-isopropylhexa-2,5-dienoyl-CoA => 3-Hydroxy-2,6-dimethyl-5-methylene-heptanoyl-CoA. cis-2-Methyl-5-isopropylhexa-2,5-dienoyl-CoA + H2O <=> 3-Hydroxy-2,6-dimethyl-5-methylene-heptanoyl-CoA (R06411, EC 4.2.1.17). Catalysed by enoyl-CoA hydratase: Mrad2831_3781; 3-hydroxyacyl-CoA dehydrogenase / enoyl-CoA hydratase / 3-hydroxybutyryl-CoA epimerase: Mrad2831_0006.
- trans-2-Methyl-5-isopropylhexa-2,5-dienoyl-CoA => 3-Hydroxy-2,6-dimethyl-5-methylene-heptanoyl-CoA. trans-2-Methyl-5-isopropylhexa-2,5-dienoyl-CoA + H2O <=> 3-Hydroxy-2,6-dimethyl-5-methylene-heptanoyl-CoA (R06412, EC 4.2.1.17). Catalysed by enoyl-CoA hydratase: Mrad2831_3781; 3-hydroxyacyl-CoA dehydrogenase / enoyl-CoA hydratase / 3-hydroxybutyryl-CoA epimerase: Mrad2831_0006.
